Potri.001G110800 targets
Populus trichocarpa, PlantRegMap

Method: promoter scan with the factor's binding motif, no further support

Genes with the motif in their promoter (518):
Potri.006G011500, Potri.005G071800, Potri.005G103800, Potri.009G030300, Potri.019G029400, Potri.002G041800, Potri.006G167500, Potri.008G120800, Potri.008G001800, Potri.005G096800, Potri.015G008900, Potri.016G062600, Potri.010G184500, Potri.006G024400, Potri.017G116100, Potri.001G051100, Potri.006G162000, Potri.001G311200, Potri.007G135400, Potri.001G219500, Potri.018G137800, Potri.004G044900, Potri.001G422400, Potri.009G105100, Potri.001G391800,
Potri.006G014500, Potri.018G082800, Potri.003G208700, Potri.002G115400, Potri.010G211200, Potri.003G178700, Potri.005G070900, Potri.002G259200, Potri.017G083100, Potri.007G111500, Potri.006G123200, Potri.003G032200, Potri.013G009800, Potri.001G426400, Potri.001G036600, Potri.002G237700, Potri.002G186400, Potri.004G015900, Potri.016G109000, Potri.001G444600, Potri.002G094200, Potri.014G185900, Potri.010G036600, Potri.014G085600, Potri.006G262600,
Potri.008G084500, Potri.012G101400, Potri.005G150100, Potri.003G181900, Potri.014G022000, Potri.014G172900, Potri.007G124300, Potri.005G181300, Potri.005G212100, Potri.007G106600, Potri.015G051500, Potri.012G019000, Potri.001G229200, Potri.015G050400, Potri.004G218800, Potri.012G010400, Potri.001G022600, Potri.015G023000, Potri.005G171700, Potri.004G068900, Potri.008G186300, Potri.007G031600, Potri.001G441800, Potri.011G062700, Potri.015G138800,
Potri.006G000300, Potri.011G009400, Potri.008G108300, Potri.013G106900, Potri.009G046800, Potri.T066800, Potri.006G177800, Potri.004G074500, Potri.016G122300, Potri.013G057200, Potri.016G052200, Potri.015G144200, Potri.005G208300, Potri.007G011400, Potri.018G019800, Potri.006G227700, Potri.005G035900, Potri.001G199800, Potri.004G073900, Potri.008G130700, Potri.017G024000, Potri.005G186600, Potri.T036600, Potri.001G331800, Potri.001G447900,
Potri.003G097500, Potri.T152000, Potri.002G060100, Potri.002G049100, Potri.016G000500, Potri.009G020800, Potri.007G091300, Potri.008G032100, Potri.004G191400, Potri.019G037000, Potri.009G100500, Potri.006G169400, Potri.019G103100, Potri.014G002600, Potri.009G093100, Potri.005G234100, Potri.005G139800, Potri.001G154600, Potri.001G084600, Potri.011G150300, Potri.009G054400, Potri.002G080100, Potri.T101800, Potri.017G023900, Potri.T110800,
Potri.012G045700, Potri.006G009300, Potri.003G164700, Potri.012G087500, Potri.011G149900, Potri.001G143000, Potri.001G009600, Potri.001G248700, Potri.017G136600, Potri.014G078900, Potri.004G003000, Potri.006G204300, Potri.009G020400, Potri.005G158200, Potri.T112600, Potri.001G182400, Potri.004G110400, Potri.010G180200, Potri.005G184500, Potri.001G254100, Potri.002G176600, Potri.001G424900, Potri.004G078700, Potri.T141100, Potri.014G107800,
Potri.015G129200, Potri.002G046700, Potri.004G078000, Potri.008G211100, Potri.009G140700, Potri.001G173600, Potri.004G144900, Potri.019G116000, Potri.014G160900, Potri.009G020100, Potri.017G062200, Potri.001G374100, Potri.005G121600, Potri.001G057000, Potri.001G185400, Potri.T012300, Potri.006G100800, Potri.019G100900, Potri.008G057900, Potri.005G143700, Potri.008G112700, Potri.009G070100, Potri.003G149500, Potri.008G155300, Potri.010G138200,
Potri.009G124000, Potri.001G123000, Potri.004G127700, Potri.006G034500, Potri.016G099700, Potri.018G094000, Potri.001G140200, Potri.009G129200, Potri.010G165000, Potri.012G070700, Potri.002G070400, Potri.019G038400, Potri.011G064600, Potri.T016500, Potri.012G036700, Potri.003G027700, Potri.009G041600, Potri.019G019200, Potri.T037900, Potri.005G248100, Potri.014G008400, Potri.014G006600, Potri.T144400, Potri.007G123400, Potri.001G009500,
Potri.T096400, Potri.008G047300, Potri.001G105200, Potri.014G018500, Potri.001G009400, Potri.004G045000, Potri.010G229600, Potri.014G028900, Potri.012G091100, Potri.009G146800, Potri.001G275300, Potri.001G227400, Potri.004G059100, Potri.007G040900, Potri.014G111800, Potri.002G165000, Potri.009G114400, Potri.005G245700, Potri.006G063300, Potri.012G113700, Potri.008G073700, Potri.010G205800, Potri.004G167800, Potri.008G132700, Potri.012G127500,
Potri.019G122700, Potri.019G132800, Potri.010G169700, Potri.002G204900, Potri.008G189400, Potri.014G151100, Potri.012G053100, Potri.006G242200, Potri.002G088700, Potri.013G124900, Potri.T181800, Potri.001G356600, Potri.010G096100, Potri.001G208900, Potri.016G070600, Potri.012G071700, Potri.008G200600, Potri.001G457000, Potri.015G136600, Potri.001G183000, Potri.008G023700, Potri.006G114100, Potri.009G110900, Potri.016G081500, Potri.010G149800,
Potri.009G050400, Potri.005G259000, Potri.005G071700, Potri.009G114300, Potri.015G017100, Potri.001G211100, Potri.002G062200, Potri.017G072400, Potri.014G117200, Potri.009G143300, Potri.T000800, Potri.005G065900, Potri.006G150000, Potri.003G011500, Potri.007G140900, Potri.005G217300, Potri.013G071200, Potri.004G093900, Potri.007G036500, Potri.010G251000, Potri.001G401400, Potri.006G261000, Potri.013G093800, Potri.008G030600, Potri.019G126700,
Potri.008G114700, Potri.008G223400, Potri.005G039600, Potri.003G208600, Potri.018G039700, Potri.012G050700, Potri.015G039000, Potri.016G011300, Potri.010G246200, Potri.002G074700, Potri.005G037400, Potri.016G110000, Potri.001G354600, Potri.016G093800, Potri.014G174900, Potri.002G210300, Potri.011G083900, Potri.005G107900, Potri.003G216400, Potri.014G047600, Potri.019G123600, Potri.019G060900, Potri.002G003300, Potri.009G101900, Potri.009G160100,
Potri.011G152200, Potri.009G102100, Potri.013G090200, Potri.014G083800, Potri.013G013900, Potri.001G411100, Potri.T158000, Potri.003G089200, Potri.005G259100, Potri.005G026600, Potri.001G345200, Potri.012G037300, Potri.013G051400, Potri.008G159100, Potri.004G220000, Potri.005G248500, Potri.004G162100, Potri.018G038400, Potri.008G192400, Potri.007G143700, Potri.T181900, Potri.001G060700, Potri.T036000, Potri.003G147000, Potri.009G135800,
Potri.004G198200, Potri.004G148800, Potri.004G118300, Potri.008G194000, Potri.002G168800, Potri.004G001600, Potri.006G000200, Potri.001G195800, Potri.008G049400, Potri.001G228800, Potri.019G037300, Potri.004G053700, Potri.T138600, Potri.013G105100, Potri.009G170400, Potri.003G158600, Potri.002G191600, Potri.017G041000, Potri.002G039100, Potri.004G105000, Potri.014G186300, Potri.T006100, Potri.008G192500, Potri.014G122400, Potri.008G118900,
Potri.004G198800, Potri.008G134000, Potri.012G137400, Potri.006G052100, Potri.003G063900, Potri.013G013800, Potri.006G183800, Potri.008G176700, Potri.003G007800, Potri.004G194600, Potri.001G380800, Potri.005G226800, Potri.004G236700, Potri.005G059700, Potri.006G221600, Potri.002G222100, Potri.T040100, Potri.005G165600, Potri.018G034300, Potri.018G152200, Potri.014G019500, Potri.011G017800, Potri.011G079600, Potri.009G072300, Potri.003G109300,
Potri.002G262000, Potri.016G035700, Potri.006G002300, Potri.001G429700, Potri.019G061500, Potri.007G071000, Potri.004G056400, Potri.006G156900, Potri.006G097400, Potri.002G213700, Potri.005G192600, Potri.010G206600, Potri.019G085200, Potri.014G013500, Potri.014G080600, Potri.002G199400, Potri.009G145200, Potri.009G003000, Potri.T073000, Potri.013G149300, Potri.005G206400, Potri.008G107000, Potri.014G132300, Potri.T042600, Potri.006G215900,
Potri.014G140300, Potri.009G026000, Potri.006G041300, Potri.001G211200, Potri.001G149800, Potri.015G050600, Potri.018G078900, Potri.009G019700, Potri.006G118600, Potri.003G081600, Potri.001G463100, Potri.010G215900, Potri.008G012300, Potri.T018300, Potri.012G019800, Potri.019G076800, Potri.012G066500, Potri.019G014800, Potri.014G113300, Potri.002G037400, Potri.007G044700, Potri.010G055400, Potri.001G324000, Potri.005G180600, Potri.011G080300,
Potri.001G013600, Potri.009G019800, Potri.018G064700, Potri.012G084300, Potri.001G419000, Potri.005G104600, Potri.001G140400, Potri.015G026100, Potri.009G008800, Potri.001G246800, Potri.011G110900, Potri.014G189200, Potri.018G043900, Potri.016G017400, Potri.012G140400, Potri.009G093900, Potri.011G170000, Potri.T091500, Potri.T172300, Potri.001G426800, Potri.001G285700, Potri.001G077100, Potri.001G379300, Potri.014G131100, Potri.005G115900,
Potri.001G044000, Potri.010G107300, Potri.005G089200, Potri.004G198900, Potri.005G241800, Potri.002G157700, Potri.012G065700, Potri.011G012100, Potri.002G227600, Potri.001G414000, Potri.001G218100, Potri.015G077800, Potri.006G022600, Potri.018G039200, Potri.011G153200, Potri.010G247700, Potri.005G036700, Potri.003G222800, Potri.001G364800, Potri.013G053000, Potri.002G020200, Potri.001G078600, Potri.014G114900, Potri.005G257000, Potri.019G133200,
Potri.006G254900, Potri.002G107000, Potri.005G213000, Potri.005G172400, Potri.010G123900, Potri.001G116500, Potri.005G230500, Potri.007G066100, Potri.014G017300, Potri.006G029100, Potri.005G259800, Potri.006G041200, Potri.005G033600, Potri.006G041400, Potri.006G234700, Potri.003G041300, Potri.008G083300, Potri.018G092500, Potri.006G130500, Potri.018G006600, Potri.009G023700, Potri.018G088700, Potri.001G350600, Potri.014G048600, Potri.T047400,
Potri.014G179500, Potri.003G143000, Potri.015G046900, Potri.018G090700, Potri.005G114300, Potri.006G182300, Potri.003G040700, Potri.016G046900, Potri.005G196600, Potri.011G067700, Potri.002G012400, Potri.006G051000, Potri.001G248100, Potri.013G122800, Potri.014G114800, Potri.005G071600, Potri.005G007200, Potri.005G115400
